Pathway: Ribosome - Solidesulfovibrio carbinolicus
KEGG pathway dcb03010
Organism: Solidesulfovibrio carbinolicus (Prokaryotes > Bacteria > Thermodesulfobacteriota > Solidesulfovibrio)
Genes are placed on KEGG's reference pathway by orthology. The organism may not use every step.
Class: Genetic Information Processing > Translation

Genes
- C3Y92_03875: 16S ribosomal RNA [K01977]
- C3Y92_13335: 16S ribosomal RNA [K01977]
- C3Y92_18700: 16S ribosomal RNA [K01977]
- C3Y92_03890: 23S ribosomal RNA [K01980]
- C3Y92_13320: 23S ribosomal RNA [K01980]
- C3Y92_18685: 23S ribosomal RNA [K01980]
- rrf (C3Y92_03895): 5S ribosomal RNA [K01985]
- rrf (C3Y92_13315): 5S ribosomal RNA [K01985]
- rrf (C3Y92_18680): 5S ribosomal RNA [K01985]
- C3Y92_01540: 30S ribosomal protein S1 [K02945]
- C3Y92_12240: 30S ribosomal protein S1 [K02945]
- rpsB (C3Y92_03680): 30S ribosomal protein S2 [K02967]
- C3Y92_14920: 30S ribosomal protein S3 [K02982]
- C3Y92_14825: 30S ribosomal protein S4 [K02986]
- C3Y92_14865: 30S ribosomal protein S5 [K02988]
- C3Y92_12525: 30S ribosomal protein S6 [K02990]
- C3Y92_14970: 30S ribosomal protein S7 [K02992]
- C3Y92_14880: 30S ribosomal protein S8 [K02994]
- C3Y92_13860: 30S ribosomal protein S9 [K02996]
- C3Y92_14955: 30S ribosomal protein S10 [K02946]
- C3Y92_14830: 30S ribosomal protein S11 [K02948]
- C3Y92_14975: 30S ribosomal protein S12 [K02950]
- C3Y92_14835: 30S ribosomal protein S13 [K02952]
- C3Y92_14885: 30S ribosomal protein S14 [K02954]
- C3Y92_06315: 30S ribosomal protein S15 [K02956]
- rpsP (C3Y92_04650): 30S ribosomal protein S16 [K02959]
- C3Y92_14905: 30S ribosomal protein S17 [K02961]
- rpsR (C3Y92_12520): 30S ribosomal protein S18 [K02963]
- C3Y92_14930: 30S ribosomal protein S19 [K02965]
- C3Y92_09975: 30S ribosomal protein S20 [K02968]
- C3Y92_09880: 30S ribosomal protein S21 [K02970]
- C3Y92_06575: 50S ribosomal protein L1 [K02863]
- C3Y92_14935: 50S ribosomal protein L2 [K02886]
- C3Y92_14950: 50S ribosomal protein L3 [K02906]
- C3Y92_14945: 50S ribosomal protein L4 [K02926]
- C3Y92_14890: 50S ribosomal protein L5 [K02931]
- C3Y92_14875: 50S ribosomal protein L6 [K02933]
- C3Y92_12515: 50S ribosomal protein L9 [K02939]
- C3Y92_06580: 50S ribosomal protein L10 [K02864]
- rplK (C3Y92_06570): 50S ribosomal protein L11 [K02867]
- C3Y92_06585: 50S ribosomal protein L7/L12 [K02935]
- C3Y92_13855: 50S ribosomal protein L13 [K02871]
- C3Y92_14900: 50S ribosomal protein L14 [K02874]
- C3Y92_14855: 50S ribosomal protein L15 [K02876]
- C3Y92_14915: 50S ribosomal protein L16 [K02878]
- C3Y92_14815: 50S ribosomal protein L17 [K02879]
- C3Y92_14870: 50S ribosomal protein L18 [K02881]
- C3Y92_04670: 50S ribosomal protein L19 [K02884]
- C3Y92_15690: 50S ribosomal protein L20 [K02887]
- rplU (C3Y92_02825): 50S ribosomal protein L21 [K02888]
- C3Y92_14925: 50S ribosomal protein L22 [K02890]
- C3Y92_14940: 50S ribosomal protein L23 [K02892]
- C3Y92_14895: 50S ribosomal protein L24 [K02895]
- C3Y92_07055: 50S ribosomal protein L25 [K02897]
- C3Y92_02820: 50S ribosomal protein L27 [K02899]
- rpmB (C3Y92_02730): 50S ribosomal protein L28 [K02902]
- C3Y92_14910: 50S ribosomal protein L29 [K02904]
- C3Y92_14860: 50S ribosomal protein L30 [K02907]
- C3Y92_06495: 50S ribosomal protein L31 [K02909]
- C3Y92_02720: 50S ribosomal protein L32 [K02911]
- rpmG (C3Y92_06550): 50S ribosomal protein L33 [K02913]
- C3Y92_06130: 50S ribosomal protein L34 [K02914]
- C3Y92_15695: 50S ribosomal protein L35 [K02916]
- C3Y92_14840: 50S ribosomal protein L36 [K02919]
